L-glutamine degradation I

Organism: Salvia miltiorrhiza Bunge
Source: RedsageCyc enzyme list, placed on PMN pathways by enzyme name (computationally predicted pathway/genome database)

Reaction steps:
1. L-glutamine + H2O => L-glutamate + ammonia + H+ (EC 3.5.1.38, 3.5.1.2; GLUTAMIN-RXN)
   enzyme: glutaminase, encoded by SMIL_00001403, SMIL_00029253, SMIL_00024310, SMIL_00003777, SMIL_00017033, SMIL_00013704, SMIL_00016639, SMIL_00022805, SMIL_00001498, SMIL_00028702, SMIL_00002350, SMIL_00025683, SMIL_00012976, SMIL_00012977, SMIL_00012978, SMIL_00014697, SMIL_00015778, SMIL_00010739, SMIL_00010740, SMIL_00014144, SMIL_00002167, SMIL_00002168, SMIL_00023948, SMIL_00011073

Genes (24): SMIL_00001403, SMIL_00029253, SMIL_00024310, SMIL_00003777, SMIL_00017033, SMIL_00013704, SMIL_00016639, SMIL_00022805, SMIL_00001498, SMIL_00028702, SMIL_00002350, SMIL_00025683, SMIL_00012976, SMIL_00012977, SMIL_00012978, SMIL_00014697, SMIL_00015778, SMIL_00010739, SMIL_00010740, SMIL_00014144, SMIL_00002167, SMIL_00002168, SMIL_00023948, SMIL_00011073

Identifier: GLUTAMINDEG-PWY
Pathway class: L-glutamine Degradation
Linked pathways: L-glutamate -> L-glutamate degradation II
Evidence in the reference record: experimental

Summary (from the reference record of this pathway):
General Background

L-glutamine is the amino group donor for many cellular biosynthetic reactions and serves as a storage reservoir of ammonia, playing an important role in nitrogen metabolism. In eukaryotes, L-glutamine is converted to L-glutamate by glutaminase, the enzyme responsible for L-glutamine catabolism. In plants, bacteria, and archaea, L-glutamine can also be converted to L-glutamate by the reversible glutamate synthase reaction, also known as GOGAT for glutamine: α-oxoglutarate aminotransferase (see pathway glutamine degradation II). [Voet04, Gottschalk86]

About This Pathway

Wild-type Escherichia coli K-12 grows only poorly on L-glutamine as the sole source of carbon, although mutants that gain the ability to utilize L-glutamine can be isolated easily [PMID 6115851]. In contrast, L-glutamine supports rapid growth as the sole source of nitrogen, although growth is biphasic with a transition in mid-log phase [PMID 12218022]. No mutants unable to utilize L-glutamine as the sole source of nitrogen have been identified.

Two enzymes able to degrade L-glutamine, glutaminase and glutaminase B, were purified from Escherichia coli B; no mutants were identified at the time, and thus the identity of the genes encoding them has not been established. Recently, two genes encoding glutaminases with properties resembling those of glutaminase A and B have been identified in Escherichia coli K-12 [PMID 18459799]. Reviewed in Reitzer, L., Catabolism of Amino Acids and Related Compounds, Module 3.4.7 [ECOSAL].
